7,8-dihydroneopterin triphosphate biosynthesis in Mucuna pruriens

Class: Cofactor biosynthesis. Proteins placed by automatic annotation (unreviewed entries).

Sub-pathway: 7,8-dihydroneopterin triphosphate from GTP
Step 1 of 1: GTP cyclohydrolase I (EC 3.5.4.16). Genes: GCH1 (CR513_30549, A0A371GBM4), GCH1 (CR513_27261, A0A371GJU4)
  GTP + H2O = 7,8-dihydroneopterin 3'-triphosphate + formate + H(+) [RHEA:17473]

Not placed at a step:
Other members. Genes: GCH1 (CR513_06138, A0A371I380)
